MapMan bin: RNA biosynthesis > RNA polymerase II-dependent transcription > transcription initiation > TFIIa basal transcription factor heterodimer > large subunit
Species: Acer truncatum
Database: MapMan bin assignment (PLAZA 5.0)
Identifier: 15.3.3.1.1
Parent bin: RNA biosynthesis > RNA polymerase II-dependent transcription > transcription initiation > TFIIa basal transcription factor heterodimer

Genes assigned to this bin (1):
- Atru.chr3.3992
